Pyridoxal 5'-phosphate biosynthesis in Cyphellophora europaea CBS 101466

Class: Cofactor biosynthesis. Proteins placed by automatic annotation (unreviewed entries).

Member: pyridoxal 5'-phosphate synthase (glutamine hydrolyzing) (EC 4.3.3.6). Genes: HMPREF1541_04587 (W2RUW5)
  aldehydo-D-ribose 5-phosphate + D-glyceraldehyde 3-phosphate + L-glutamine = pyridoxal 5'-phosphate + L-glutamate + phosphate + 3 H2O + H(+) [RHEA:31507]
